A KEGG organism pathway
Organism: Chondromyces crocatus (Prokaryotes > Bacteria > Myxococcota > Chondromyces)
Derived from the reference map by orthology, which does not show that the pathway is active here.

Reaction sequence 1:
Step 1: Chorismate <=> Prephenate (R01715, EC 5.4.99.5). Catalysed by chorismate mutase: CMC5_070970; chorismate mutase / prephenate dehydratase: CMC5_064460.
Step 2: Prephenate => Phenylpyruvate. Prephenate <=> Phenylpyruvate + H2O + CO2 (R01373, EC 4.2.1.51). Catalysed by chorismate mutase / prephenate dehydratase: CMC5_064460.
Step 3: Phenylpyruvate <=> L-Phenylalanine. L-Phenylalanine + 2-Oxoglutarate <=> Phenylpyruvate + L-Glutamate (R00694, EC 2.6.1.1). Catalysed by aspartate aminotransferase: CMC5_000580, CMC5_053800, CMC5_059120.

Reaction sequence 2 (genes listed for only part of it):
Step 1: Phosphoenolpyruvate + D-Erythrose 4-phosphate => 2-Dehydro-3-deoxy-D-arabino-heptonate 7-phosphate. Reaction R01826. No gene is listed for this step.
Step 2: 2-Dehydro-3-deoxy-D-arabino-heptonate 7-phosphate => 3-Dehydroquinate. 2-Dehydro-3-deoxy-D-arabino-heptonate 7-phosphate <=> 3-Dehydroquinate + Orthophosphate (R03083, EC 4.2.3.4). Catalysed by shikimate kinase / 3-dehydroquinate synthase: aroB (CMC5_030730).
Step 3: 3-Dehydroquinate <=> 3-Dehydroshikimate. 3-Dehydroquinate <=> 3-Dehydroshikimate + H2O (R03084, EC 4.2.1.10). Catalysed by 3-dehydroquinate dehydratase II: aroQ (CMC5_070710).
Step 4: 3-Dehydroshikimate <=> Shikimate. Shikimate + NADP+ <=> 3-Dehydroshikimate + NADPH + H+ (R02413, EC 1.1.1.25). Catalysed by shikimate dehydrogenase: CMC5_065590.
Step 5: Shikimate => Shikimate 3-phosphate. ATP + Shikimate <=> ADP + Shikimate 3-phosphate (R02412, EC 2.7.1.71). Catalysed by shikimate kinase / 3-dehydroquinate synthase: aroB.
Step 6: Shikimate 3-phosphate <=> 5-O-(1-Carboxyvinyl)-3-phosphoshikimate. Phosphoenolpyruvate + Shikimate 3-phosphate <=> Orthophosphate + 5-O-(1-Carboxyvinyl)-3-phosphoshikimate (R03460, EC 2.5.1.19). Catalysed by 3-phosphoshikimate 1-carboxyvinyltransferase: aroA (CMC5_069020).
Step 7: 5-O-(1-Carboxyvinyl)-3-phosphoshikimate => Chorismate. 5-O-(1-Carboxyvinyl)-3-phosphoshikimate <=> Chorismate + Orthophosphate (R01714, EC 4.2.3.5). Catalysed by chorismate synthase: aroC (CMC5_030660).

Further reactions:
* Chorismate => Anthranilate. Chorismate + Ammonia <=> Anthranilate + Pyruvate + H2O (R00985, EC 4.1.3.27). Catalysed by anthranilate synthase component I: trpE (CMC5_022080), CMC5_046420; anthranilate synthase component II: CMC5_052280.
* Chorismate => Anthranilate. Chorismate + L-Glutamine <=> Anthranilate + Pyruvate + L-Glutamate (R00986, EC 4.1.3.27). Catalysed by anthranilate synthase component I: trpE, CMC5_046420; anthranilate synthase component II: CMC5_052280.
* N-(5-Phospho-D-ribosyl)anthranilate <=> 1-(2-Carboxyphenylamino)-1-deoxy-D-ribulose 5-phosphate (R03509, EC 5.3.1.24). Catalysed by phosphoribosylanthranilate isomerase: trpF (CMC5_051690).
* 3-(4-Hydroxyphenyl)pyruvate <=> L-Tyrosine. L-Tyrosine + 2-Oxoglutarate <=> 3-(4-Hydroxyphenyl)pyruvate + L-Glutamate (R00734, EC 2.6.1.1). Catalysed by aspartate aminotransferase: CMC5_000580, CMC5_053800, CMC5_059120.
* L-Arogenate => L-Phenylalanine. L-Arogenate <=> L-Phenylalanine + H2O + CO2 (R00691, EC 4.2.1.51). Catalysed by chorismate mutase / prephenate dehydratase: CMC5_064460.

Compounds on the reference map, across all species:
Phosphoenolpyruvate; L-Tryptophan; L-Phenylalanine; L-Tyrosine; Anthranilate; 5-Phospho-alpha-D-ribose 1-diphosphate; Phenylpyruvate; 3,4-Dihydroxybenzoate; Chorismate; Prephenate; D-Erythrose 4-phosphate; Quinate; D-Fructose 1,6-bisphosphate; L-Aspartate 4-semialdehyde; Indole; Shikimate; 3-Hydroxybenzoate; L-Arogenate; 3-Dehydroquinate; D-Fructose 1-phosphate; 3-(4-Hydroxyphenyl)pyruvate; 5-O-(1-Carboxyvinyl)-3-phosphoshikimate; 1-(2-Carboxyphenylamino)-1-deoxy-D-ribulose 5-phosphate; 3-Dehydroshikimate; Shikimate 3-phosphate; Indoleglycerol phosphate; N-(5-Phospho-D-ribosyl)anthranilate; 2-Dehydro-3-deoxy-D-arabino-heptonate 7-phosphate; 6-Deoxy-5-ketofructose 1-phosphate; 2-Amino-3,7-dideoxy-D-threo-hept-6-ulosonic acid; L-Homophenylalanine; 2-Oxo-4-phenylbutyric acid; 2-Benzylmalic acid; 3-Benzylmalic acid; (4R,5R)-4,5-Dihydroxycyclohexa-1(6),2-diene-1-carboxylate

The pathway described above: Phenylalanine, tyrosine and tryptophan biosynthesis - Chondromyces crocatus
KEGG pathway ccro00400
Class: Metabolism > Amino acid metabolism

Modules complete in this genome:
* Phenylalanine biosynthesis, chorismate => phenylpyruvate => phenylalanine (M00024)

Related pathways:
* Glycolysis / Gluconeogenesis; Pentose phosphate pathway; Ubiquinone and other terpenoid-quinone biosynthesis; Tyrosine metabolism; Phenylalanine metabolism; Benzoate degradation; Tryptophan metabolism; Carbon fixation by Calvin cycle; Folate biosynthesis; Biosynthesis of enediyne antibiotics
